One subsystem of EMBL GEMs Bartonella birtlesii IBS 325, a genome-scale metabolic model of Bartonella birtlesii IBS 325: 13 reactions and 14 genes.
The model file names no subsystems; reactions are grouped by the subsystem or pathway that their identifiers have in BiGG, VMH, KEGG or MetaCyc, so a group may be only a fragment of its pathway.

reaction | equation | compartment | EC | gene rule | PMID
Acetyl-CoA carboxylase | Acetyl-CoA + ATP + Bicarbonate -> ADP + H+ + Malonyl-CoA + Phosphate | cytosol | 6.4.1.2 | WP_006589607.1 and WP_006589927.1 and WP_006589994.1 and WP_017196444.1 | -
Malonyl-CoA-ACP transacylase | Acyl carrier protein + Malonyl-CoA <-> CoA + Malonyl-[acyl-carrier protein] | cytosol | 2.3.1.86 | WP_006589289.1 | -
Fatty acid biosynthesis (n-C12:0) | Acetoacetyl-ACP + 14 H+ + 4 Malonyl-[acyl-carrier protein] + 10 NADPH -> 4 Acyl carrier protein + 4 CO2 + Dodecanoyl-ACP (n-C12:0ACP) + 5 H2O + 10 NADP+ | cytosol | - | (WP_006589188.1 and WP_006589290.1 and WP_006589398.1 and WP_006590080.1) or (WP_006589188.1 and WP_006589290.1 and WP_006589398.1 and WP_017196342.1) or (WP_006589188.1 and WP_006589290.1 and WP_006590080.1 and WP_006590081.1) or (WP_006589188.1 and WP_006589290.1 and WP_006590081.1 and WP_017196342.1) | -
Acetyl-CoA ACP transacylase | Acyl carrier protein + Acetyl-CoA <-> Acetyl-ACP + CoA | cytosol | 2.3.1.86 | WP_006589372.1 or WP_006590080.1 or WP_017196342.1 or (WP_004860281.1 and WP_006589372.1) | -
Beta-ketoacyl-ACP synthase | Acetyl-ACP + H+ + Malonyl-[acyl-carrier protein] -> Acyl carrier protein + Acetoacetyl-ACP + CO2 | cytosol | 2.3.1.86 | WP_006589372.1 or WP_006590080.1 or WP_017196342.1 or WP_017196472.1 | -
Fatty acid biosynthesis (n-C14:0) | Acetoacetyl-ACP + 17 H+ + 5 Malonyl-[acyl-carrier protein] + 12 NADPH -> 5 Acyl carrier protein + 5 CO2 + 6 H2O + Myristoyl-ACP (n-C14:0ACP) + 12 NADP+ | cytosol | - | (WP_006589188.1 and WP_006589290.1 and WP_006589398.1 and WP_006590080.1) or (WP_006589188.1 and WP_006589290.1 and WP_006589398.1 and WP_017196342.1) or (WP_006589188.1 and WP_006589290.1 and WP_006590080.1 and WP_006590081.1) or (WP_006589188.1 and WP_006589290.1 and WP_006590081.1 and WP_017196342.1) | -
Fatty acid biosynthesis (n-C14:1) | Acetoacetyl-ACP + 16 H+ + 5 Malonyl-[acyl-carrier protein] + 11 NADPH -> 5 Acyl carrier protein + 5 CO2 + 6 H2O + 11 NADP+ + Cis-tetradec-7-enoyl-[acyl-carrier protein] (n-C14:1) | cytosol | - | WP_006589188.1 and WP_006589290.1 and WP_006589398.1 and WP_006590080.1 and WP_006590081.1 | -
Fatty acid biosynthesis (n-C16:0) | Acetoacetyl-ACP + 20 H+ + 6 Malonyl-[acyl-carrier protein] + 14 NADPH -> 6 Acyl carrier protein + 6 CO2 + 7 H2O + 14 NADP+ + Palmitoyl-ACP (n-C16:0ACP) | cytosol | - | (WP_006589188.1 and WP_006589290.1 and WP_006589398.1 and WP_006590080.1) or (WP_006589188.1 and WP_006589290.1 and WP_006589398.1 and WP_017196342.1) or (WP_006589188.1 and WP_006589290.1 and WP_006590080.1 and WP_006590081.1) or (WP_006589188.1 and WP_006589290.1 and WP_006590081.1 and WP_017196342.1) | -
Fatty acid biosynthesis (n-C16:1) | Acetoacetyl-ACP + 19 H+ + 6 Malonyl-[acyl-carrier protein] + 13 NADPH -> 6 Acyl carrier protein + 6 CO2 + 7 H2O + Cis-hexadec-9-enoyl-[acyl-carrier protein] (n-C16:1) + 13 NADP+ | cytosol | - | WP_006589188.1 and WP_006589290.1 and WP_006589398.1 and WP_006590080.1 and WP_006590081.1 | -
Fatty acid biosynthesis (n-C18:1) | Acetoacetyl-ACP + 22 H+ + 7 Malonyl-[acyl-carrier protein] + 15 NADPH -> 7 Acyl carrier protein + 7 CO2 + 8 H2O + 15 NADP+ + Cis-octadec-11-enoyl-[acyl-carrier protein] (n-C18:1) | cytosol | - | WP_006589188.1 and WP_006589290.1 and WP_006589398.1 and WP_006590080.1 and WP_006590081.1 and WP_017196342.1 | -
3-hydroxy-myristoyl-ACP synthesis | Dodecanoyl-ACP (n-C12:0ACP) + 2 H+ + Malonyl-[acyl-carrier protein] + NADPH -> (R)-3-Hydroxytetradecanoyl-[acyl-carrier protein] + Acyl carrier protein + CO2 + NADP+ | cytosol | - | (WP_006589290.1 and WP_006590080.1) or (WP_006589290.1 and WP_017196342.1) | -
Beta-ketoacyl-ACP synthase (2) | Acetyl-CoA + H+ + Malonyl-[acyl-carrier protein] -> Acetoacetyl-ACP + CO2 + CoA | cytosol | 2.3.1.180 | WP_006589372.1 or WP_017196342.1 | -
Malonyl-ACP decarboxylase | H+ + Malonyl-[acyl-carrier protein] -> Acetyl-ACP + CO2 | cytosol | 4.1.1.87 | WP_006589372.1 or WP_006590080.1 or WP_017196342.1 | -

Subsystem: Membrane Lipid Metabolism